CTP biosynthesis via salvage pathway in Citrus unshiu

Class: Pyrimidine metabolism. Proteins placed by automatic annotation (unreviewed entries).

Sub-pathway: CTP from cytidine
Step 1 of 3: uridine/cytidine kinase (EC 2.7.1.48). Genes: CUMW_208940 (A0A2H5Q9J0), CUMW_249640 (A0A2H5QQK3)
  uridine + ATP = UMP + ADP + H(+) [RHEA:16825]
  cytidine + ATP = CMP + ADP + H(+) [RHEA:24674]
